Pathway: Mycolic acid biosynthesis - Streptomyces alboniger
KEGG pathway salw00074
Organism: Streptomyces alboniger (Prokaryotes > Bacteria > Actinomycetota > Streptomyces)
Genes are placed on KEGG's reference pathway by orthology. The organism may not use every step.
Class: Metabolism > Lipid metabolism

## Reactions
Acetyl-CoA => Malonyl-CoA. ATP + Acetyl-CoA + HCO3- <=> ADP + Orthophosphate + Malonyl-CoA (R00742, EC 6.4.1.2). Catalysed by acetyl-CoA/propionyl-CoA/long-chain acyl-CoA carboxylase, biotin carboxylase, biotin carboxyl carrier protein: CP975_22080, CP975_27385.
Malonyl-CoA + Acyl-carrier protein => Malonyl-[acyl-carrier protein]. Malonyl-CoA + Acyl-carrier protein <=> CoA + Malonyl-[acyl-carrier protein] (R01626, EC 2.3.1.39). Catalysed by [acyl-carrier-protein] S-malonyltransferase: CP975_10715, CP975_27360, CP975_33395.
Long-chain trans-2-enoyl-[acyl-carrier protein] => Long-chain acyl-[acyl-carrier protein]. Long-chain acyl-[acyl-carrier protein] + NAD+ <=> Long-chain trans-2-enoyl-[acyl-carrier protein] + NADH + H+ (R13261, EC 1.3.1.118). Catalysed by meromycolic acid enoyl-[acyl-carrier protein] reductase: fabI (CP975_07580), fabI (CP975_22890).
Very-long-chain trans-2-enoyl-[acyl-carrier protein] => Very-long-chain acyl-[acyl-carrier protein]. Very-long-chain acyl-[acyl-carrier protein] + NAD+ <=> Very-long-chain trans-2-enoyl-[acyl-carrier protein] + NADH + H+ (R13265, EC 1.3.1.118). Catalysed by meromycolic acid enoyl-[acyl-carrier protein] reductase: fabI.
Ultra-long-chain mono-unsaturated trans-2-enoyl-[acyl-carrier protein] => Ultra-long-chain mono-unsaturated acyl-[acyl-carrier protein]. Ultra-long-chain mono-unsaturated acyl-[acyl-carrier protein] + NAD+ <=> Ultra-long-chain mono-unsaturated trans-2-enoyl-[acyl-carrier protein] + NADH + H+ (R13269, EC 1.3.1.118). Catalysed by meromycolic acid enoyl-[acyl-carrier protein] reductase: fabI.
Ultra-long-chain di-unsaturated trans-2-enoyl-[acyl-carrier protein] => Ultra-long-chain di-unsaturated acyl-[acyl-carrier protein]. Ultra-long-chain di-unsaturated acyl-[acyl-carrier protein] + NAD+ <=> Ultra-long-chain di-unsaturated trans-2-enoyl-[acyl-carrier protein] + NADH + H+ (R13273, EC 1.3.1.118). Catalysed by meromycolic acid enoyl-[acyl-carrier protein] reductase: fabI.
Very-long-chain acyl-CoA => Very-long-chain alpha-carboxyacyl-CoA. ATP + Very-long-chain acyl-CoA + HCO3- <=> ADP + Orthophosphate + Very-long-chain alpha-carboxyacyl-CoA (R13256, EC 6.4.1.-). Catalysed by acetyl-CoA/propionyl-CoA/long-chain acyl-CoA carboxylase, biotin carboxylase, biotin carboxyl carrier protein: CP975_22080, CP975_27385; propionyl-CoA/long-chain acyl-CoA carboxylase carboxyl transferase subunit: CP975_22100; acyl-CoA carboxylase epsilon subunit: CP975_22095.
Apo-[acyl-carrier protein] => Acyl-carrier protein. CoA + Apo-[acyl-carrier protein] <=> Adenosine 3',5'-bisphosphate + Acyl-carrier protein (R01625, EC 2.7.8.7). Catalysed by holo-[acyl-carrier protein] synthase: CP975_21185, CP975_33390, CP975_33425; enterobactin synthetase component D / holo-[acyl-carrier protein] synthase: CP975_02065, CP975_27315.

## Other genes on the map
CP975_00350: acyl carrier protein [K02078]
CP975_02570: acyl carrier protein [K02078]
CP975_03405: hypothetical protein [K02078]
CP975_10725: acyl carrier protein [K02078]
CP975_22280: acyl carrier protein [K02078]
CP975_22295: acyl carrier protein [K02078]
CP975_22750: acyl carrier protein [K02078]
CP975_22795: acyl carrier protein [K02078]
CP975_22905: acyl carrier protein [K02078]
CP975_24000: acyl carrier protein [K02078]
CP975_26060: acyl carrier protein [K02078]
CP975_33405: acyl carrier protein [K02078]
CP975_33735: acyl carrier protein [K02078]
CP975_34425: acyl carrier protein [K02078]
CP975_03920: acyl-ACP desaturase [K03921; EC 1.14.19.2, 1.14.19.11, 1.14.19.26]
CP975_30985: acyl-ACP desaturase [K03921; EC 1.14.19.2, 1.14.19.11, 1.14.19.26]
